7,8-dihydroneopterin triphosphate biosynthesis in Microbacterium paludicola

Class: Cofactor biosynthesis. Proteins placed by automatic annotation (unreviewed entries).

Sub-pathway: 7,8-dihydroneopterin triphosphate from GTP
Step 1 of 1: GTP cyclohydrolase I (EC 3.5.4.16). Genes: folE (E4U02_06685, A0A4Y9FVH0)
  GTP + H2O = 7,8-dihydroneopterin 3'-triphosphate + formate + H(+) [RHEA:17473]
